5-phospho-alpha-D-ribose 1-diphosphate biosynthesis in Haloferula luteola

Class: Metabolic intermediate biosynthesis. Proteins placed by automatic annotation (unreviewed entries).

Sub-pathway: 5-phospho-alpha-D-ribose 1-diphosphate from D-ribose 5-phosphate (route I)
Step 1 of 1: ribose-phosphate diphosphokinase (EC 2.7.6.1). Genes: prs (HNR46_001052, A0A840V7V5)
  D-ribose 5-phosphate + ATP = 5-phospho-alpha-D-ribose 1-diphosphate + AMP + H(+) [RHEA:15609]
